Solute transport > channels > anion channel (SLAC)
Asparagus officinalis, MapMan bin assignment (PLAZA 5.0)

Identifier: 24.3.10
Parent bin: Solute transport > channels

Genes assigned to this bin (6):
evm.TU.AsparagusV1_01.1448.V1.1 evm.TU.AsparagusV1_01.3127.V1.1 evm.TU.AsparagusV1_01.3144.V1.1 evm.TU.AsparagusV1_05.1886.V1.1 evm.TU.AsparagusV1_05.2735.V1.1 evm.TU.AsparagusV1_Unassigned.646.V1.1
